Fatty acid biosynthesis - Dyella thiooxydans
KEGG pathway dtx00061
Organism: Dyella thiooxydans (Prokaryotes > Bacteria > other Gammaproteobacteria > Dyella)
The steps and any description are KEGG's general ones. This genome's genes are matched to them by orthology.
Class: Metabolism > Lipid metabolism

Fatty acid biosynthesis, elongation (module M00083, complete in this genome)
1. Acetyl-[acyl-carrier protein] + Malonyl-[acyl-carrier protein] => Acetoacetyl-[acp]. Acetyl-[acyl-carrier protein] + Malonyl-[acyl-carrier protein] <=> Acetoacetyl-[acp] + CO2 + Acyl-carrier protein (R04355, EC 2.3.1.179, 2.3.1.41). Catalysed by 3-oxoacyl-[acyl-carrier-protein] synthase I: ATSB10_15260, ATSB10_15350, ATSB10_27030, ATSB10_27990; 3-oxoacyl-[acyl-carrier-protein] synthase II: ATSB10_05650, ATSB10_15250.
2. Acetoacetyl-[acp] <=> (3R)-3-Hydroxybutanoyl-[acyl-carrier protein]. (3R)-3-Hydroxybutanoyl-[acyl-carrier protein] + NADP+ <=> Acetoacetyl-[acp] + NADPH + H+ (R04533, EC 1.1.1.100). Catalysed by 3-oxoacyl-[acyl-carrier protein] reductase: ATSB10_04400, ATSB10_05620, ATSB10_15370, ATSB10_16760, ATSB10_30670.
3. (3R)-3-Hydroxybutanoyl-[acyl-carrier protein] <=> But-2-enoyl-[acyl-carrier protein]. (3R)-3-Hydroxybutanoyl-[acyl-carrier protein] <=> But-2-enoyl-[acyl-carrier protein] + H2O (R04428, EC 4.2.1.59). Catalysed by 3-hydroxyacyl-[acyl-carrier protein] dehydratase / trans-2-decenoyl-[acyl-carrier protein] isomerase: ATSB10_27980; 3-hydroxyacyl-[acyl-carrier-protein] dehydratase: ATSB10_15310, ATSB10_18770, ATSB10_27090.
4. But-2-enoyl-[acyl-carrier protein] <=> Butyryl-[acp]. Butyryl-[acp] + NAD+ <=> But-2-enoyl-[acyl-carrier protein] + NADH + H+ (R04429, EC 1.3.1.9). Catalysed by enoyl-[acyl-carrier protein] reductase I: ATSB10_09510; enoyl-[acyl-carrier protein] reductase / trans-2-enoyl-CoA reductase (NAD+): ATSB10_19020. Alternatively: Butyryl-[acp] + NADP+ <=> But-2-enoyl-[acyl-carrier protein] + NADPH + H+ (R04430, EC 1.3.1.10). Catalysed by enoyl-[acyl-carrier protein] reductase I: ATSB10_09510.
5. Butyryl-[acp] + Malonyl-[acyl-carrier protein] => 3-Oxohexanoyl-[acp]. Butyryl-[acp] + Malonyl-[acyl-carrier protein] <=> 3-Oxohexanoyl-[acp] + CO2 + Acyl-carrier protein (R04952, EC 2.3.1.179, 2.3.1.41). Catalysed by 3-oxoacyl-[acyl-carrier-protein] synthase I: ATSB10_15260, ATSB10_15350, ATSB10_27030, ATSB10_27990; 3-oxoacyl-[acyl-carrier-protein] synthase II: ATSB10_05650, ATSB10_15250.
6. 3-Oxohexanoyl-[acp] <=> (3R)-3-Hydroxyhexanoyl-[acyl-carrier protein]. (3R)-3-Hydroxyhexanoyl-[acyl-carrier protein] + NADP+ <=> 3-Oxohexanoyl-[acp] + NADPH + H+ (R04953, EC 1.1.1.100). Catalysed by 3-oxoacyl-[acyl-carrier protein] reductase: ATSB10_04400, ATSB10_05620, ATSB10_15370, ATSB10_16760, ATSB10_30670.
7. (3R)-3-Hydroxyhexanoyl-[acyl-carrier protein] <=> trans-Hex-2-enoyl-[acp]. (3R)-3-Hydroxyhexanoyl-[acyl-carrier protein] <=> trans-Hex-2-enoyl-[acp] + H2O (R04954, EC 4.2.1.59). Catalysed by 3-hydroxyacyl-[acyl-carrier protein] dehydratase / trans-2-decenoyl-[acyl-carrier protein] isomerase: ATSB10_27980; 3-hydroxyacyl-[acyl-carrier-protein] dehydratase: ATSB10_15310, ATSB10_18770, ATSB10_27090.
8. trans-Hex-2-enoyl-[acp] <=> Hexanoyl-[acp]. Hexanoyl-[acp] + NAD+ <=> trans-Hex-2-enoyl-[acp] + NADH + H+ (R04955, EC 1.3.1.9). Catalysed by enoyl-[acyl-carrier protein] reductase I: ATSB10_09510; enoyl-[acyl-carrier protein] reductase / trans-2-enoyl-CoA reductase (NAD+): ATSB10_19020. Alternatively: Hexanoyl-[acp] + NADP+ <=> trans-Hex-2-enoyl-[acp] + NADPH + H+ (R04956, EC 1.3.1.10). Catalysed by enoyl-[acyl-carrier protein] reductase I: ATSB10_09510.
9. Hexanoyl-[acp] + Malonyl-[acyl-carrier protein] => 3-Oxooctanoyl-[acp]. Hexanoyl-[acp] + Malonyl-[acyl-carrier protein] <=> 3-Oxooctanoyl-[acp] + CO2 + Acyl-carrier protein (R04957, EC 2.3.1.179, 2.3.1.41). Catalysed by 3-oxoacyl-[acyl-carrier-protein] synthase I: ATSB10_15260, ATSB10_15350, ATSB10_27030, ATSB10_27990; 3-oxoacyl-[acyl-carrier-protein] synthase II: ATSB10_05650, ATSB10_15250.
10. 3-Oxooctanoyl-[acp] <=> (3R)-3-Hydroxyoctanoyl-[acyl-carrier protein]. (3R)-3-Hydroxyoctanoyl-[acyl-carrier protein] + NADP+ <=> 3-Oxooctanoyl-[acp] + NADPH + H+ (R04536, EC 1.1.1.100). Catalysed by 3-oxoacyl-[acyl-carrier protein] reductase: ATSB10_04400, ATSB10_05620, ATSB10_15370, ATSB10_16760, ATSB10_30670.
11. (3R)-3-Hydroxyoctanoyl-[acyl-carrier protein] <=> trans-Oct-2-enoyl-[acp]. (3R)-3-Hydroxyoctanoyl-[acyl-carrier protein] <=> trans-Oct-2-enoyl-[acp] + H2O (R04537, EC 4.2.1.59). Catalysed by 3-hydroxyacyl-[acyl-carrier protein] dehydratase / trans-2-decenoyl-[acyl-carrier protein] isomerase: ATSB10_27980; 3-hydroxyacyl-[acyl-carrier-protein] dehydratase: ATSB10_15310, ATSB10_18770, ATSB10_27090.
12. trans-Oct-2-enoyl-[acp] <=> Octanoyl-[acp]. Octanoyl-[acp] + NAD+ <=> trans-Oct-2-enoyl-[acp] + NADH + H+ (R04958, EC 1.3.1.9). Catalysed by enoyl-[acyl-carrier protein] reductase I: ATSB10_09510; enoyl-[acyl-carrier protein] reductase / trans-2-enoyl-CoA reductase (NAD+): ATSB10_19020. Alternatively: Octanoyl-[acp] + NADP+ <=> trans-Oct-2-enoyl-[acp] + NADPH + H+ (R04959, EC 1.3.1.10). Catalysed by enoyl-[acyl-carrier protein] reductase I: ATSB10_09510.
13. Octanoyl-[acp] + Malonyl-[acyl-carrier protein] => 3-Oxodecanoyl-[acp]. Octanoyl-[acp] + Malonyl-[acyl-carrier protein] <=> 3-Oxodecanoyl-[acp] + CO2 + Acyl-carrier protein (R04960, EC 2.3.1.179, 2.3.1.41). Catalysed by 3-oxoacyl-[acyl-carrier-protein] synthase I: ATSB10_15260, ATSB10_15350, ATSB10_27030, ATSB10_27990; 3-oxoacyl-[acyl-carrier-protein] synthase II: ATSB10_05650, ATSB10_15250.
14. 3-Oxodecanoyl-[acp] <=> (3R)-3-Hydroxydecanoyl-[acyl-carrier protein]. (3R)-3-Hydroxydecanoyl-[acyl-carrier protein] + NADP+ <=> 3-Oxodecanoyl-[acp] + NADPH (R04534, EC 1.1.1.100). Catalysed by 3-oxoacyl-[acyl-carrier protein] reductase: ATSB10_04400, ATSB10_05620, ATSB10_15370, ATSB10_16760, ATSB10_30670.
15. (3R)-3-Hydroxydecanoyl-[acyl-carrier protein] <=> trans-Dec-2-enoyl-[acp]. (3R)-3-Hydroxydecanoyl-[acyl-carrier protein] <=> trans-Dec-2-enoyl-[acp] + H2O (R04535, EC 4.2.1.59). Catalysed by 3-hydroxyacyl-[acyl-carrier protein] dehydratase / trans-2-decenoyl-[acyl-carrier protein] isomerase: ATSB10_27980; 3-hydroxyacyl-[acyl-carrier-protein] dehydratase: ATSB10_15310, ATSB10_18770, ATSB10_27090.
16. trans-Dec-2-enoyl-[acp] <=> Decanoyl-[acp]. Decanoyl-[acp] + NAD+ <=> trans-Dec-2-enoyl-[acp] + NADH + H+ (R04961, EC 1.3.1.9). Catalysed by enoyl-[acyl-carrier protein] reductase I: ATSB10_09510; enoyl-[acyl-carrier protein] reductase / trans-2-enoyl-CoA reductase (NAD+): ATSB10_19020. Alternatively: Decanoyl-[acp] + NADP+ <=> trans-Dec-2-enoyl-[acp] + NADPH + H+ (R04962, EC 1.3.1.10). Catalysed by enoyl-[acyl-carrier protein] reductase I: ATSB10_09510.
17. Decanoyl-[acp] + Malonyl-[acyl-carrier protein] => 3-Oxododecanoyl-[acp]. Decanoyl-[acp] + Malonyl-[acyl-carrier protein] <=> 3-Oxododecanoyl-[acp] + CO2 + Acyl-carrier protein (R04963, EC 2.3.1.179, 2.3.1.41). Catalysed by 3-oxoacyl-[acyl-carrier-protein] synthase I: ATSB10_15260, ATSB10_15350, ATSB10_27030, ATSB10_27990; 3-oxoacyl-[acyl-carrier-protein] synthase II: ATSB10_05650, ATSB10_15250.
18. 3-Oxododecanoyl-[acp] <=> (3R)-3-Hydroxydodecanoyl-[acyl-carrier protein]. (3R)-3-Hydroxydodecanoyl-[acyl-carrier protein] + NADP+ <=> 3-Oxododecanoyl-[acp] + NADPH + H+ (R04964, EC 1.1.1.100). Catalysed by 3-oxoacyl-[acyl-carrier protein] reductase: ATSB10_04400, ATSB10_05620, ATSB10_15370, ATSB10_16760, ATSB10_30670.
19. (3R)-3-Hydroxydodecanoyl-[acyl-carrier protein] <=> trans-Dodec-2-enoyl-[acp]. (3R)-3-Hydroxydodecanoyl-[acyl-carrier protein] <=> trans-Dodec-2-enoyl-[acp] + H2O (R04965, EC 4.2.1.59). Catalysed by 3-hydroxyacyl-[acyl-carrier protein] dehydratase / trans-2-decenoyl-[acyl-carrier protein] isomerase: ATSB10_27980; 3-hydroxyacyl-[acyl-carrier-protein] dehydratase: ATSB10_15310, ATSB10_18770, ATSB10_27090.
20. trans-Dodec-2-enoyl-[acp] <=> Dodecanoyl-[acyl-carrier protein]. Dodecanoyl-[acyl-carrier protein] + NAD+ <=> trans-Dodec-2-enoyl-[acp] + NADH + H+ (R04724, EC 1.3.1.9). Catalysed by enoyl-[acyl-carrier protein] reductase I: ATSB10_09510; enoyl-[acyl-carrier protein] reductase / trans-2-enoyl-CoA reductase (NAD+): ATSB10_19020. Alternatively: Dodecanoyl-[acyl-carrier protein] + NADP+ <=> trans-Dodec-2-enoyl-[acp] + NADPH + H+ (R04725, EC 1.3.1.10). Catalysed by enoyl-[acyl-carrier protein] reductase I: ATSB10_09510.
21. Dodecanoyl-[acyl-carrier protein] + Malonyl-[acyl-carrier protein] => 3-Oxotetradecanoyl-[acp]. Dodecanoyl-[acyl-carrier protein] + Malonyl-[acyl-carrier protein] <=> 3-Oxotetradecanoyl-[acp] + CO2 + Acyl-carrier protein (R04726, EC 2.3.1.179, 2.3.1.41). Catalysed by 3-oxoacyl-[acyl-carrier-protein] synthase I: ATSB10_15260, ATSB10_15350, ATSB10_27030, ATSB10_27990; 3-oxoacyl-[acyl-carrier-protein] synthase II: ATSB10_05650, ATSB10_15250.
22. 3-Oxotetradecanoyl-[acp] <=> (3R)-3-Hydroxytetradecanoyl-[acyl-carrier protein]. (3R)-3-Hydroxytetradecanoyl-[acyl-carrier protein] + NADP+ <=> 3-Oxotetradecanoyl-[acp] + NADPH + H+ (R04566, EC 1.1.1.100). Catalysed by 3-oxoacyl-[acyl-carrier protein] reductase: ATSB10_04400, ATSB10_05620, ATSB10_15370, ATSB10_16760, ATSB10_30670.
23. (3R)-3-Hydroxytetradecanoyl-[acyl-carrier protein] <=> trans-Tetradec-2-enoyl-[acp]. (3R)-3-Hydroxytetradecanoyl-[acyl-carrier protein] <=> trans-Tetradec-2-enoyl-[acp] + H2O (R04568, EC 4.2.1.59). Catalysed by 3-hydroxyacyl-[acyl-carrier protein] dehydratase / trans-2-decenoyl-[acyl-carrier protein] isomerase: ATSB10_27980; 3-hydroxyacyl-[acyl-carrier-protein] dehydratase: ATSB10_15310, ATSB10_18770, ATSB10_27090.
24. trans-Tetradec-2-enoyl-[acp] <=> Tetradecanoyl-[acp]. Tetradecanoyl-[acp] + NAD+ <=> trans-Tetradec-2-enoyl-[acp] + NADH + H+ (R04966, EC 1.3.1.9). Catalysed by enoyl-[acyl-carrier protein] reductase I: ATSB10_09510; enoyl-[acyl-carrier protein] reductase / trans-2-enoyl-CoA reductase (NAD+): ATSB10_19020. Alternatively: Tetradecanoyl-[acp] + NADP+ <=> trans-Tetradec-2-enoyl-[acp] + NADPH + H+ (R04967, EC 1.3.1.10). Catalysed by enoyl-[acyl-carrier protein] reductase I: ATSB10_09510.
25. Tetradecanoyl-[acp] + Malonyl-[acyl-carrier protein] => 3-Oxohexadecanoyl-[acp]. Tetradecanoyl-[acp] + Malonyl-[acyl-carrier protein] <=> 3-Oxohexadecanoyl-[acp] + CO2 + Acyl-carrier protein (R04968, EC 2.3.1.179, 2.3.1.41). Catalysed by 3-oxoacyl-[acyl-carrier-protein] synthase I: ATSB10_15260, ATSB10_15350, ATSB10_27030, ATSB10_27990; 3-oxoacyl-[acyl-carrier-protein] synthase II: ATSB10_05650, ATSB10_15250.
26. 3-Oxohexadecanoyl-[acp] <=> (3R)-3-Hydroxypalmitoyl-[acyl-carrier protein]. (3R)-3-Hydroxypalmitoyl-[acyl-carrier protein] + NADP+ <=> 3-Oxohexadecanoyl-[acp] + NADPH + H+ (R04543, EC 1.1.1.100). Catalysed by 3-oxoacyl-[acyl-carrier protein] reductase: ATSB10_04400, ATSB10_05620, ATSB10_15370, ATSB10_16760, ATSB10_30670.
27. (3R)-3-Hydroxypalmitoyl-[acyl-carrier protein] <=> trans-Hexadec-2-enoyl-[acp]. (3R)-3-Hydroxypalmitoyl-[acyl-carrier protein] <=> trans-Hexadec-2-enoyl-[acp] + H2O (R04544, EC 4.2.1.59). Catalysed by 3-hydroxyacyl-[acyl-carrier protein] dehydratase / trans-2-decenoyl-[acyl-carrier protein] isomerase: ATSB10_27980; 3-hydroxyacyl-[acyl-carrier-protein] dehydratase: ATSB10_15310, ATSB10_18770, ATSB10_27090.
28. trans-Hexadec-2-enoyl-[acp] <=> Hexadecanoyl-[acp]. Hexadecanoyl-[acp] + NAD+ <=> trans-Hexadec-2-enoyl-[acp] + NADH + H+ (R04969, EC 1.3.1.9). Catalysed by enoyl-[acyl-carrier protein] reductase I: ATSB10_09510; enoyl-[acyl-carrier protein] reductase / trans-2-enoyl-CoA reductase (NAD+): ATSB10_19020. Alternatively: Hexadecanoyl-[acp] + NADP+ <=> trans-Hexadec-2-enoyl-[acp] + NADPH + H+ (R04970, EC 1.3.1.10). Catalysed by enoyl-[acyl-carrier protein] reductase I: ATSB10_09510.

Fatty acid biosynthesis, initiation (module M00082, complete in this genome)
1. Acetyl-CoA <=> Malonyl-CoA. ATP + Acetyl-CoA + HCO3- <=> ADP + Orthophosphate + Malonyl-CoA (R00742, EC 6.4.1.2). Catalysed by acetyl-CoA carboxylase, biotin carboxylase subunit: ATSB10_33760; acetyl-CoA carboxylase carboxyl transferase subunit alpha: ATSB10_18840; acetyl-CoA carboxylase carboxyl transferase subunit beta: ATSB10_03420; acetyl-CoA carboxylase biotin carboxyl carrier protein: ATSB10_33770.
2. Malonyl-CoA => Malonyl-[acyl-carrier protein]. Malonyl-CoA + Acyl-carrier protein <=> CoA + Malonyl-[acyl-carrier protein] (R01626, EC 2.3.1.39). Catalysed by [acyl-carrier-protein] S-malonyltransferase: ATSB10_05610.
3. From the substrate of step 1: Acetyl-CoA => Acetyl-[acyl-carrier protein]. Reaction R01624. No gene is listed for this step.
4. Acetyl-[acyl-carrier protein] + Malonyl-[acyl-carrier protein] => Acetoacetyl-[acp]. Reaction R04355 (ATSB10_15260, ATSB10_15350, ATSB10_27030, ATSB10_27990, ATSB10_05650, ATSB10_15250), as in step 1 of module M00083.
Alternative to steps 3-4: Acetyl-CoA + Malonyl-[acyl-carrier protein] => Acetoacetyl-[acp]. Acetyl-CoA + Malonyl-[acyl-carrier protein] <=> Acetoacetyl-[acp] + CoA + CO2 (R10707, EC 2.3.1.180). Catalysed by 3-oxoacyl-[acyl-carrier-protein] synthase III: ATSB10_05600, ATSB10_21110, ATSB10_21150.

Further reactions
Hexadecanoic acid => Palmitoyl-CoA. ATP + Hexadecanoic acid + CoA <=> AMP + Palmitoyl-CoA + Diphosphate (R01280, EC 6.2.1.3). Catalysed by long-chain-fatty-acid---CoA ligase: ATSB10_06470.
Acyl-[acyl-carrier protein] + Malonyl-[acyl-carrier protein] => 3-Oxoacyl-[acyl-carrier protein]. Acyl-[acyl-carrier protein] + Malonyl-[acyl-carrier protein] <=> 3-Oxoacyl-[acyl-carrier protein] + CO2 + Acyl-carrier protein (R02768, EC 2.3.1.179, 2.3.1.41). Catalysed by 3-oxoacyl-[acyl-carrier-protein] synthase I: ATSB10_15260, ATSB10_15350, ATSB10_27030, ATSB10_27990; 3-oxoacyl-[acyl-carrier-protein] synthase II: ATSB10_05650, ATSB10_15250.
3-Oxoacyl-[acyl-carrier protein] <=> (3R)-3-Hydroxyacyl-[acyl-carrier protein]. (3R)-3-Hydroxyacyl-[acyl-carrier protein] + NADP+ <=> 3-Oxoacyl-[acyl-carrier protein] + NADPH + H+ (R02767, EC 1.1.1.100). Catalysed by 3-oxoacyl-[acyl-carrier protein] reductase: ATSB10_04400, ATSB10_05620, ATSB10_15370, ATSB10_16760, ATSB10_30670.
(3R)-3-Hydroxyacyl-[acyl-carrier protein] <=> trans-2,3-Dehydroacyl-[acyl-carrier protein]. (3R)-3-Hydroxyacyl-[acyl-carrier protein] <=> trans-2,3-Dehydroacyl-[acyl-carrier protein] + H2O (R10208, EC 4.2.1.59). Catalysed by 3-hydroxyacyl-[acyl-carrier protein] dehydratase / trans-2-decenoyl-[acyl-carrier protein] isomerase: ATSB10_27980; 3-hydroxyacyl-[acyl-carrier-protein] dehydratase: ATSB10_15310, ATSB10_18770, ATSB10_27090.
trans-2,3-Dehydroacyl-[acyl-carrier protein] <=> Acyl-[acyl-carrier protein]. Acyl-[acyl-carrier protein] + NAD+ <=> trans-2,3-Dehydroacyl-[acyl-carrier protein] + NADH + H+ (R01403, EC 1.3.1.9). Catalysed by enoyl-[acyl-carrier protein] reductase I: ATSB10_09510; enoyl-[acyl-carrier protein] reductase / trans-2-enoyl-CoA reductase (NAD+): ATSB10_19020.
trans-2,3-Dehydroacyl-[acyl-carrier protein] <=> Acyl-[acyl-carrier protein]. Acyl-[acyl-carrier protein] + NADP+ <=> trans-2,3-Dehydroacyl-[acyl-carrier protein] + NADPH + H+ (R01404, EC 1.3.1.10). Catalysed by enoyl-[acyl-carrier protein] reductase I: ATSB10_09510.
Hexadecanoyl-[acp] + Malonyl-[acyl-carrier protein] => 3-Oxostearoyl-[acp]. Hexadecanoyl-[acp] + Malonyl-[acyl-carrier protein] <=> 3-Oxostearoyl-[acp] + Acyl-carrier protein + CO2 (R07762, EC 2.3.1.179, 2.3.1.41). Catalysed by 3-oxoacyl-[acyl-carrier-protein] synthase I: ATSB10_15260, ATSB10_15350, ATSB10_27030, ATSB10_27990; 3-oxoacyl-[acyl-carrier-protein] synthase II: ATSB10_05650, ATSB10_15250.
3-Oxostearoyl-[acp] <=> (3R)-3-Hydroxyoctadecanoyl-[acyl-carrier protein]. 3-Oxostearoyl-[acp] + NADPH + H+ <=> (3R)-3-Hydroxyoctadecanoyl-[acyl-carrier protein] + NADP+ (R07763, EC 1.1.1.100). Catalysed by 3-oxoacyl-[acyl-carrier protein] reductase: ATSB10_04400, ATSB10_05620, ATSB10_15370, ATSB10_16760, ATSB10_30670.
(3R)-3-Hydroxyoctadecanoyl-[acyl-carrier protein] <=> (2E)-Octadecenoyl-[acp]. (3R)-3-Hydroxyoctadecanoyl-[acyl-carrier protein] <=> (2E)-Octadecenoyl-[acp] + H2O (R07764, EC 2.3.1.-, 4.2.1.-). Catalysed by 3-hydroxyacyl-[acyl-carrier-protein] dehydratase: ATSB10_15310, ATSB10_18770, ATSB10_27090.
(2E)-Octadecenoyl-[acp] <=> Octadecanoyl-[acyl-carrier protein]. (2E)-Octadecenoyl-[acp] + NADH + H+ <=> Octadecanoyl-[acyl-carrier protein] + NAD+ (R07765, EC 1.3.1.9). Catalysed by enoyl-[acyl-carrier protein] reductase I: ATSB10_09510.
trans-Dec-2-enoyl-[acp] <=> cis-Dec-3-enoyl-[acp] (R07639, EC 5.3.3.14). Catalysed by 3-hydroxyacyl-[acyl-carrier protein] dehydratase / trans-2-decenoyl-[acyl-carrier protein] isomerase: ATSB10_27980.
Long-chain fatty acid => Long-chain acyl-CoA. ATP + Long-chain fatty acid + CoA <=> AMP + Diphosphate + Long-chain acyl-CoA (R00390, EC 6.2.1.3). Catalysed by long-chain-fatty-acid---CoA ligase: ATSB10_06470.

Other genes on the map
ATSB10_05630: acyl carrier protein [K02078]
ATSB10_15210: acyl carrier protein [K02078]
ATSB10_15290: acyl carrier protein [K02078]
ATSB10_17550: hypothetical protein [K02078]
ATSB10_27110: acyl carrier protein [K02078]

Modules complete in this genome
beta-Oxidation, acyl-CoA synthesis (M00086)
Fatty acid biosynthesis, initiation (M00082)
Fatty acid biosynthesis, elongation (M00083)
